Organism: Medicago truncatula
Source: MapMan bin assignment (PLAZA 5.0)

SYP1-group component (9):
Medtr1g056550, Medtr1g056560, Medtr2g012270, Medtr2g088700, Medtr4g090900, Medtr5g012010, Medtr5g020670, Medtr6g028140, Medtr7g106420

SYP2-group component (3):
Medtr5g029650, Medtr7g084590, Medtr8g066340

SYP3-group component (2):
Medtr3g108160, Medtr5g093600

SYP4-group component (2):
Medtr1g083790, Medtr7g109165

SYP8-group component (1):
Medtr6g084580

MapMan bin: Vesicle trafficking > post-Golgi trafficking > target membrane fusion > membrane fusion complexes > Qa-type SNARE components
Identifier: 22.3.5.1.1
Parent bin: Vesicle trafficking > post-Golgi trafficking > target membrane fusion > membrane fusion complexes
Child terms with annotated genes: Vesicle trafficking > post-Golgi trafficking > target membrane fusion > membrane fusion complexes > Qa-type SNARE components > SYP1-group component (9); Vesicle trafficking > post-Golgi trafficking > target membrane fusion > membrane fusion complexes > Qa-type SNARE components > SYP2-group component (3); Vesicle trafficking > post-Golgi trafficking > target membrane fusion > membrane fusion complexes > Qa-type SNARE components > SYP3-group component (2); Vesicle trafficking > post-Golgi trafficking > target membrane fusion > membrane fusion complexes > Qa-type SNARE components > SYP4-group component (2); Vesicle trafficking > post-Golgi trafficking > target membrane fusion > membrane fusion complexes > Qa-type SNARE components > SYP8-group component (1)
